Gut microbiome atlas model msp_0638: Propanoate metabolism
Organism: Enteroscipio rubneri (metagenomic species pangenome msp_0638)
7 reactions.
The model file names no subsystems; reactions are grouped by the subsystem or pathway that their identifiers have in BiGG, VMH, KEGG or MetaCyc, so a group may be only a fragment of its pathway.

reaction | equation | compartment | EC | gene rule | PMID
rxn00675: Propinol adenylate:CoA ligase (AMP-forming) | CoA + Propionyladenylate => AMP + Propionyl-CoA | cytosol | 6.2.1.1, 6.2.1.17 | - | -
rxn06691: Propanoyl-CoA:(acceptor) 2,3-oxidoreductase | Propionyl-CoA + Electron-transferring flavoprotein <=> Acrylyl-CoA + Reduced electron-transferring flavoprotein | cytosol | 1.3.99.3 | - | -
rxn14178: 2-oxobutanoate:ferredoxin 2-oxidoreductase (CoA-propanoylating) | CoA + 2-Oxobutyrate + 2 Oxidizedferredoxin <=> CO2 + 2 H+ + Propionyl-CoA + 2 Reducedferredoxin | cytosol | 1.2.7.1, 1.2.7.2 | - | -
rxn00748: Glycerone-phosphate phospho-lyase | Glycerone-phosphate => Phosphate + H+ + 2-Oxopropanal | cytosol | 4.2.3.3 | - | -
rxn00985: ATP:acetate phosphotransferase | ADP + Propionyl phosphate => ATP + H+ + Propionate | cytosol | 2.7.2.1, 2.7.2.15 | - | -
rxn00986: Propanoate:CoA ligase (AMP-forming) | PPi + Propionyladenylate => ATP + H+ + Propionate | cytosol | 6.2.1.1, 6.2.1.17 | - | -
rxn04794: Acetyl-CoA:formate C-acetyltransferase | CoA + 2-Oxobutyrate => Formate + Propionyl-CoA | cytosol | 2.3.1.54 | - | -